Naphthalene degradation - Roseibium porphyridii
KEGG pathway rpop00626
Organism: Roseibium porphyridii (Prokaryotes > Bacteria > Alphaproteobacteria > Roseibium)
Genes are placed on KEGG's reference pathway by orthology. The organism may not use every step.
Class: Metabolism > Xenobiotics biodegradation and metabolism

Reactions
* 1-Hydroxymethylnaphthalene => 1-Naphthaldehyde. 1-Hydroxymethylnaphthalene + NAD+ <=> 1-Naphthaldehyde + NADH + H+ (R06917, EC 1.1.1.1). Catalysed by S-(hydroxymethyl)glutathione dehydrogenase / alcohol dehydrogenase: K1718_07695, K1718_16805; alcohol dehydrogenase, propanol-preferring: K1718_01705.
* (2-Naphthyl)methanol => 2-Naphthaldehyde. (2-Naphthyl)methanol + NAD+ <=> 2-Naphthaldehyde + NADH + H+ (R06927, EC 1.1.1.1). Catalysed by S-(hydroxymethyl)glutathione dehydrogenase / alcohol dehydrogenase: K1718_07695, K1718_16805; alcohol dehydrogenase, propanol-preferring: K1718_01705.
